A KEGG organism pathway
Organism: Caminibacter pacificus (Prokaryotes > Bacteria > Campylobacterota > Caminibacter)
Genes are placed on KEGG's reference pathway by orthology. The organism may not use every step.

Reaction sequence 1
1) Chorismate => 3-[(1-Carboxyvinyl)oxy]benzoate. Chorismate <=> 3-[(1-Carboxyvinyl)oxy]benzoate + H2O (R10666, EC 4.2.1.151). Catalysed by chorismate dehydratase: C6V80_00485.
2) 3-[(1-Carboxyvinyl)oxy]benzoate => 6-Amino-6-deoxyfutalosine. S-Adenosyl-L-methionine + 3-[(1-Carboxyvinyl)oxy]benzoate + H2O <=> 6-Amino-6-deoxyfutalosine + L-Methionine + HCO3- (R10667, EC 2.5.1.120). Catalysed by aminodeoxyfutalosine synthase: mqnE (C6V80_07275).
3) 6-Amino-6-deoxyfutalosine => Dehypoxanthine futalosine. 6-Amino-6-deoxyfutalosine + H2O <=> Dehypoxanthine futalosine + Adenine (R10668, EC 3.2.2.30). Catalysed by adenosylhomocysteine/aminodeoxyfutalosine nucleosidase: C6V80_06455.
4) Dehypoxanthine futalosine => Cyclic dehypoxanthine futalosine. Dehypoxanthine futalosine + S-Adenosyl-L-methionine <=> Cyclic dehypoxanthine futalosine + 5'-Deoxyadenosine + L-Methionine (R08588, EC 1.21.98.1). Catalysed by cyclic dehypoxanthinyl futalosine synthase: C6V80_05480.
5) Cyclic dehypoxanthine futalosine => 1,4-Dihydroxy-6-naphthoate. Cyclic dehypoxanthine futalosine <=> 1,4-Dihydroxy-6-naphthoate + Glycerone (R08589, EC 4.1.99.29). Catalysed by 5,8-dihydroxy-2-naphthoate synthase: C6V80_01690.

Further reactions
- 4-Hydroxybenzoate + all-trans-Polyprenyl diphosphate => 4-Hydroxy-3-polyprenylbenzoate. all-trans-Polyprenyl diphosphate + 4-Hydroxybenzoate <=> 4-Hydroxy-3-polyprenylbenzoate + Diphosphate (R05000, EC 2.5.1.39). Catalysed by 4-hydroxybenzoate polyprenyltransferase: C6V80_07735.
- 2-Methoxy-6-all-trans-polyprenyl-1,4-benzoquinol => 5-Methoxy-2-methyl-3-(all-trans-polyprenyl)benzene-1,4-diol. S-Adenosyl-L-methionine + 2-Methoxy-6-all-trans-polyprenyl-1,4-benzoquinol <=> S-Adenosyl-L-homocysteine + 5-Methoxy-2-methyl-3-(all-trans-polyprenyl)benzene-1,4-diol (R09737, EC 2.1.1.201). Catalysed by demethylmenaquinone methyltransferase / 2-methoxy-6-polyprenyl-1,4-benzoquinol methylase: C6V80_01825, ubiE (C6V80_06480).
- Demethylmenaquinol => Menaquinol. Demethylmenaquinol + S-Adenosyl-L-methionine <=> Menaquinol + S-Adenosyl-L-homocysteine (R09736, EC 2.1.1.163). Catalysed by demethylmenaquinone methyltransferase / 2-methoxy-6-polyprenyl-1,4-benzoquinol methylase: C6V80_01825, ubiE.
- 4-Hydroxy-3-polyprenylbenzoate => 2-Polyprenylphenol. 2-Polyprenylphenol + CO2 <=> 4-Hydroxy-3-polyprenylbenzoate (R04985, EC 4.1.1.98). Catalysed by 4-hydroxy-3-polyprenylbenzoate decarboxylase: C6V80_03775; flavin prenyltransferase: C6V80_05900.
- 6-Amino-6-deoxyfutalosine => Futalosine. 6-Amino-6-deoxyfutalosine + H2O <=> Futalosine + Ammonia (R10695, EC 3.5.4.40). Catalysed by aminodeoxyfutalosine deaminase: C6V80_06825.
- 2-Polyprenyl-6-methoxy-1,4-benzoquinone + S-Adenosyl-L-methionine <=> 2-Polyprenyl-3-methyl-6-methoxy-1,4-benzoquinone + S-Adenosyl-L-homocysteine (R08774). Catalysed by demethylmenaquinone methyltransferase / 2-methoxy-6-polyprenyl-1,4-benzoquinol methylase: C6V80_01825, ubiE.

This pathway is Ubiquinone and other terpenoid-quinone biosynthesis - Caminibacter pacificus.
KEGG pathway cpaf00130
Class: Metabolism > Metabolism of cofactors and vitamins

Modules complete in this genome
- Menaquinone biosynthesis, modified futalosine pathway (M00931)
